# C5-Branched dibasic acid metabolism - Cryptococcus bacillisporus
KEGG pathway cbas00660
Organism: Cryptococcus bacillisporus (Eukaryotes > Fungi > Basidiomycetes > Tremellomycetes)
The steps and any description are KEGG's general ones. This genome's genes are matched to them by orthology.
Class: Metabolism > Carbohydrate metabolism

## Reactions
- D-erythro-3-Methylmalate <=> 2-Oxobutanoate. 2-Oxobutanoate + CO2 + NADH + H+ <=> D-erythro-3-Methylmalate + NAD+ (R00994, EC 1.1.1.85). Catalysed by 3-isopropylmalate dehydrogenase: I312_101274 (91981322).
- Pyruvate => (S)-2-Acetolactate. (S)-2-Acetolactate + CO2 <=> 2 Pyruvate (R00226, EC 2.2.1.6). Catalysed by acetolactate synthase I/II/III large subunit: I312_102642 (91982689); acetolactate synthase I/III small subunit: I312_106480 (91986523).
- (3S)-Citramalyl-CoA <=> Pyruvate. (3S)-Citramalyl-CoA <=> Acetyl-CoA + Pyruvate (R00237, EC 4.1.3.25). Catalysed by (S)-citramalyl-CoA lyase: I312_100148 (91980196).
